Tricarboxylic acid cycle in Niveispirillum lacus

Class: Carbohydrate metabolism. Proteins placed by automatic annotation (unreviewed entries).

Sub-pathway: isocitrate from oxaloacetate
Step 1 of 2: citrate synthase (unknown stereospecificity) (EC 2.3.3.16); citrate (Si)-synthase (EC 2.3.3.1). Genes: gltA (CHU95_14720, A0A255YY77), CHU95_05515 (A0A255Z417)
  oxaloacetate + acetyl-CoA + H2O = citrate + CoA + H(+) [RHEA:16845]
Step 2 of 2: aconitate hydratase (EC 4.2.1.3); 2-methylisocitrate dehydratase (EC 4.2.1.99). Genes: acnA (CHU95_04710, A0A255Z513)
  citrate = D-threo-isocitrate [RHEA:10336]
  (2S,3R)-3-hydroxybutane-1,2,3-tricarboxylate = 2-methyl-cis-aconitate + H2O [RHEA:17941]

Sub-pathway: succinate from succinyl-CoA (ligase route)
Step 1 of 1: succinate--CoA ligase (ADP-forming) (EC 6.2.1.5); succinate--CoA ligase (GDP-forming) (EC 6.2.1.4). Genes: sucD (CHU95_02975, A0A255Z7W3)
  succinate + ATP + CoA = succinyl-CoA + ADP + phosphate [RHEA:17661]
  GTP + succinate + CoA = succinyl-CoA + GDP + phosphate [RHEA:22120]
Step 1 of 1: succinate--CoA ligase (ADP-forming) (EC 6.2.1.5); succinate--CoA ligase (GDP-forming) (EC 6.2.1.4); malate--CoA ligase (EC 6.2.1.9). Genes: sucC (CHU95_02980, A0A255Z6A1)
  succinate + ATP + CoA = succinyl-CoA + ADP + phosphate [RHEA:17661]
  GTP + succinate + CoA = succinyl-CoA + GDP + phosphate [RHEA:22120]
  (S)-malate + ATP + CoA = (S)-malyl-CoA + ADP + phosphate [RHEA:26193]

Sub-pathway: fumarate from succinate (eukaryal route)
Step 1 of 1: succinate dehydrogenase (EC 1.3.5.1). Genes: CHU95_16825 (A0A255YTB5), CHU95_16830 (A0A255YTE3)
  a quinone + succinate = fumarate + a quinol [RHEA:40523]

Sub-pathway: (S)-malate from fumarate
Step 1 of 1: fumarate hydratase (EC 4.2.1.2). Genes: fumC (CHU95_09550, A0A255Z1L6)
  (S)-malate = fumarate + H2O [RHEA:12460]

Not placed at a step:
Other members. Genes: sdhD (CHU95_16835, A0A255YW79), CHU95_05510 (A0A255Z464)
